# Coenzyme metabolism > molybdenum cofactor biosynthesis

Organism: Avicennia marina
Source: MapMan bin assignment (PLAZA 5.0)

Coenzyme metabolism > molybdenum cofactor biosynthesis > precursor Z biosynthesis (2):
MSTRG.17349, MSTRG.28100

Coenzyme metabolism > molybdenum cofactor biosynthesis > molybdopterin biosynthesis (3):
- MSTRG.17651
- MSTRG.17982
- MSTRG.5080

Coenzyme metabolism > molybdenum cofactor biosynthesis > molybdenum ion insertion (1):
- MSTRG.12417

Coenzyme metabolism > molybdenum cofactor biosynthesis > modification (1):
- MSTRG.7064

Identifier: 7.1
Parent bin: Coenzyme metabolism
Child terms with annotated genes: Coenzyme metabolism > molybdenum cofactor biosynthesis > precursor Z biosynthesis (2); Coenzyme metabolism > molybdenum cofactor biosynthesis > molybdopterin biosynthesis (3); Coenzyme metabolism > molybdenum cofactor biosynthesis > molybdenum ion insertion (1); Coenzyme metabolism > molybdenum cofactor biosynthesis > modification (1)
